MapMan bin: Lipid metabolism > sphingolipid biosynthesis > glycosylinositol phosphorylceramide (GIPC) biosynthesis > GIPC mannosyltransferase (GMT1)
Species: Physcomitrium patens
Database: MapMan bin assignment (PLAZA 5.0)
Identifier: 5.4.14.3
Parent bin: Lipid metabolism > sphingolipid biosynthesis > glycosylinositol phosphorylceramide (GIPC) biosynthesis

Genes assigned to this bin (1):
- LOC112284880 (glycosylinositol phosphorylceramide mannosyl transferase 1)
